A KEGG organism pathway
Organism: Brucepastera parasyntrophica (Prokaryotes > Bacteria > Spirochaetota > Brucepastera)
The steps and any description are KEGG's general ones. This genome's genes are matched to them by orthology.

Interactions and regulation (reference wiring, genes placed by orthology)
Key: -> activation, -| inhibition, => induced expression, =| repressed expression, --- binding, -+- dissociation, ..> indirect effect, -/- lost interaction, ... state change.
the complex of K7I13_10335 [cheA] + K7I13_10315 [mcp]/K7I13_10410 [mcp] + K7I13_14510 [cheW] group (K7I13_14510 [cheW], K7I13_02535 [cheW], K7I13_10320 [cheW], K7I13_10325 [cheW]) -> K7I13_02525 [cheY]/K7I13_10350 [cheY]; K7I13_07530 [cheB]/K7I13_10345 [cheB] (phosphorylation)
K7I13_07530 [cheB]/K7I13_10345 [cheB] -| K7I13_10315 [mcp]/K7I13_10410 [mcp] (demethylation)
K7I13_07525 [cheR]/K7I13_10340 [cheR] -> K7I13_10315 [mcp]/K7I13_10410 [mcp] (methylation)
K7I13_10695 [flgM] -| whiG

Genes
K7I13_05175: response regulator transcription factor [K07657]
K7I13_05200: phosphate ABC transporter substrate-binding protein [K02040]
K7I13_10710: flagellin [K02406]
K7I13_15130: flagellin [K02406]
K7I13_15135: flagellin [K02406]
whiG (K7I13_00130): RNA polymerase sigma factor WhiG [K02405]
K7I13_00055: motility protein A [K02556]
K7I13_07810: response regulator transcription factor [K07775]
K7I13_09975: M15 family metallopeptidase [K07260; EC 3.4.17.14]
K7I13_14485: NADP-dependent malic enzyme [K00027; EC 1.1.1.38]
csrA (K7I13_15095): carbon storage regulator CsrA [K03563]
K7I13_07525: protein-glutamate O-methyltransferase CheR [K00575; EC 2.1.1.80]
K7I13_10340: protein-glutamate O-methyltransferase CheR [K00575; EC 2.1.1.80]
K7I13_10315: methyl-accepting chemotaxis protein [K03406]
K7I13_10410: methyl-accepting chemotaxis protein [K03406]
K7I13_14510: chemotaxis protein CheW [K03408]
K7I13_02535: chemotaxis protein CheW [K03408]
K7I13_10320: chemotaxis protein CheW [K03408]
K7I13_10325: chemotaxis protein CheW [K03408]
K7I13_10335: chemotaxis protein CheA [K03407; EC 2.7.13.3]
K7I13_02525: response regulator [K03413]
K7I13_10350: response regulator [K03413]
K7I13_07530: chemotaxis response regulator protein-glutamate methylesterase [K03412; EC 3.1.1.61, 3.5.1.44]
K7I13_10345: chemotaxis response regulator protein-glutamate methylesterase [K03412; EC 3.1.1.61, 3.5.1.44]
K7I13_10695: flagellar biosynthesis anti-sigma factor FlgM [K02398]

The pathway described above: Two-component system - Brucepastera parasyntrophica
KEGG pathway bpaa02020
Class: Environmental Information Processing > Signal transduction
